Organism: Photobacterium swingsii. Proteins placed by automatic annotation (unreviewed entries).

Sub-pathway: L-serine from 3-phospho-D-glycerate
Step 1 of 3: phosphoglycerate dehydrogenase (EC 1.1.1.95); 2-oxoglutarate reductase (EC 1.1.1.399). Genes: C9I94_21540 (A0A0J8V6P9)
  (2R)-3-phosphoglycerate + NAD(+) = 3-phosphooxypyruvate + NADH + H(+) [RHEA:12641]
  (R)-2-hydroxyglutarate + NAD(+) = 2-oxoglutarate + NADH + H(+) [RHEA:49612]
Step 2 of 3: phosphoserine transaminase (EC 2.6.1.52). Genes: serC (C9I94_02530, A0A0J8VF78)
  O-phospho-L-serine + 2-oxoglutarate = 3-phosphooxypyruvate + L-glutamate [RHEA:14329]
  4-(phosphooxy)-L-threonine + 2-oxoglutarate = (R)-3-hydroxy-2-oxo-4-phosphooxybutanoate + L-glutamate [RHEA:16573]
Step 3 of 3: phosphoserine phosphatase (EC 3.1.3.3). Genes: C9I94_12750 (A0A2T3P6Q0)
  O-phospho-L-serine + H2O = L-serine + phosphate [RHEA:21208]
  O-phospho-D-serine + H2O = D-serine + phosphate [RHEA:24873]

Pathway: L-serine biosynthesis (amino-acid biosynthesis) in Photobacterium swingsii.
